Folate transport and metabolism - Paraurantiacibacter namhicola
KEGG pathway anh04981
Organism: Paraurantiacibacter namhicola (Prokaryotes > Bacteria > Alphaproteobacteria > Paraurantiacibacter)
Derived from the reference map by orthology, which does not show that the pathway is active here.
Class: Organismal Systems > Digestive system

[Genes]
  A6F65_01544: 5-formyltetrahydrofolate cyclo-ligase family protein [K01934; EC 6.3.3.2]
  dhfrIII (A6F65_00344): Dihydrofolate reductase type 3 [K00287; EC 1.5.1.3]
  glyA1 (A6F65_01619): Serine hydroxymethyltransferase 1 [K00600; EC 2.1.2.1]
  thyA (A6F65_01537): Thymidylate synthase [K00560; EC 2.1.1.45]
  acsE (A6F65_00127): 5-methyltetrahydrofolate:corrinoid/iron-sulfur protein co-methyltransferase [K00548; EC 2.1.1.13]
  metH_2 (A6F65_02056): Methionine synthase [K00548; EC 2.1.1.13]
  metH_3 (A6F65_02057): Methionine synthase [K00548; EC 2.1.1.13]
